Glycine, serine, alanine, and threonine metabolism in Curtobacterium ammoniigenes NBRC 101786
Subsystem of EMBL GEMs Curtobacterium ammoniigenes NBRC 101786, a genome-scale metabolic model of Curtobacterium ammoniigenes NBRC 101786. It holds 4 reactions and 3 genes.
The model file names no subsystems; reactions are grouped by the subsystem or pathway that their identifiers have in BiGG, VMH, KEGG or MetaCyc, so a group may be only a fragment of its pathway.

- L-2-Amino-3-oxobutanoate + CoA => Acetyl-CoA + Glycine in the cytosol. Glycine C acetyltransferase  irreversible (EC 2.3.1.37), encoded by WP_066520255.1.
- L-Homoserine + NAD+ <=> L-Aspartate 4-semialdehyde + H+ + NADH in the cytosol. HSDx (EC 1.1.1.3), encoded by WP_066519491.1.
- L-Allo-threonine => Acetaldehyde + Glycine in the cytosol. L-allo-Threonine Aldolase (EC 4.1.2.5), encoded by WP_066521381.1.
- L-Threonine => Acetaldehyde + Glycine in the cytosol. Threonine aldolase (EC 4.1.2.5), encoded by WP_066521381.1.